DUMP biosynthesis in Paenibacillus algorifonticola

Class: Pyrimidine metabolism. Proteins placed by automatic annotation (unreviewed entries).

Sub-pathway: dUMP from dCTP (dUTP route)
Step 2 of 2: dUTP diphosphatase (EC 3.6.1.23). Genes: dut (SAMN04487969_101465, A0A1I1YCY6)
  dUTP + H2O = dUMP + diphosphate + H(+) [RHEA:10248]
